NAD(+) biosynthesis in candidate division MSBL1 archaeon SCGC-AAA259O05

Class: Cofactor biosynthesis. Proteins placed by automatic annotation (unreviewed entries).

Sub-pathway: NAD(+) from nicotinamide D-ribonucleotide
Step 1 of 1: nicotinamide-nucleotide adenylyltransferase (EC 2.7.7.1). Genes: AKJ41_05185 (A0A133UZH3)
  beta-nicotinamide D-ribonucleotide + ATP + H(+) = diphosphate + NAD(+) [RHEA:21360]

Sub-pathway: nicotinate D-ribonucleotide from nicotinate
Step 1 of 1: nicotinate phosphoribosyltransferase (EC 6.3.4.21). Genes: AKJ41_03880 (A0A133V2G2)
  5-phospho-alpha-D-ribose 1-diphosphate + nicotinate + ATP + H2O = nicotinate beta-D-ribonucleotide + ADP + phosphate + diphosphate [RHEA:36163]
